Riboflavin biosynthesis in Streptomyces hawaiiensis

Class: Cofactor biosynthesis. Proteins placed by automatic annotation (unreviewed entries).

Sub-pathway: 2-hydroxy-3-oxobutyl phosphate from D-ribulose 5-phosphate
Step 1 of 1: 3,4-dihydroxy-2-butanone-4-phosphate synthase (EC 4.1.99.12); GTP cyclohydrolase II (EC 3.5.4.25). Genes: ribBA (CEB94_07555, A0A6G5RAR6)
  D-ribulose 5-phosphate = (2S)-2-hydroxy-3-oxobutyl phosphate + formate + H(+) [RHEA:18457]
  GTP + 4 H2O = 2,5-diamino-6-hydroxy-4-(5-phosphoribosylamino)-pyrimidine + formate + 2 phosphate + 3 H(+) [RHEA:23704]

Sub-pathway: 5-amino-6-(D-ribitylamino)uracil from GTP
Step 1 of 4: GTP cyclohydrolase II (EC 3.5.4.25). Genes: ribA (CEB94_19510, A0A6G5RG64), ribA (CEB94_34910, A0A6G5RMW7)
  GTP + 4 H2O = 2,5-diamino-6-hydroxy-4-(5-phosphoribosylamino)-pyrimidine + formate + 2 phosphate + 3 H(+) [RHEA:23704]
Step 2 of 4: diaminohydroxyphosphoribosylaminopyrimidine deaminase (EC 3.5.4.26); 5-amino-6-(5-phosphoribosylamino)uracil reductase (EC 1.1.1.193). Genes: CEB94_19500 (A0A6G5RG53)
  2,5-diamino-6-hydroxy-4-(5-phosphoribosylamino)-pyrimidine + H2O + H(+) = 5-amino-6-(5-phospho-D-ribosylamino)uracil + NH4(+) [RHEA:21868]
  5-amino-6-(5-phospho-D-ribitylamino)uracil + NADP(+) = 5-amino-6-(5-phospho-D-ribosylamino)uracil + NADPH + H(+) [RHEA:17845]

Sub-pathway: riboflavin from 2-hydroxy-3-oxobutyl phosphate and 5-amino-6-(D-ribitylamino)uracil
Step 1 of 2: 6,7-dimethyl-8-ribityllumazine synthase (EC 2.5.1.78). Genes: ribH (CEB94_07550, A0A6G5RAC2)
  (2S)-2-hydroxy-3-oxobutyl phosphate + 5-amino-6-(D-ribitylamino)uracil = 6,7-dimethyl-8-(1-D-ribityl)lumazine + phosphate + 2 H2O + H(+) [RHEA:26152]
